# One carbon pool by folate - Mycobacterium shottsii
KEGG pathway msho00670
Organism: Mycobacterium shottsii (Prokaryotes > Bacteria > Actinomycetota > Mycobacterium)
Derived from the reference map by orthology, which does not show that the pathway is active here.
Class: Metabolism > Metabolism of cofactors and vitamins

Methionine degradation (module M00035, partly present)
(1) L-Methionine => S-Adenosyl-L-methionine. Orthophosphate + Diphosphate + S-Adenosyl-L-methionine <=> ATP + L-Methionine + H2O (R00177, EC 2.5.1.6). Catalysed by S-adenosylmethionine synthetase: metK (MSHO_34450).
(2) S-Adenosyl-L-methionine => S-Adenosyl-L-homocysteine. Reaction R04858. No gene is listed for this step.
(3) S-Adenosyl-L-homocysteine => L-Homocysteine. S-Adenosyl-L-homocysteine + H2O <=> Adenosine + L-Homocysteine (R00192, EC 3.13.2.1). Catalysed by adenosylhomocysteinase: ahcY (MSHO_60140).
(4) L-Serine + L-Homocysteine => L-Cystathionine. L-Serine + L-Homocysteine <=> L-Cystathionine + H2O (R01290, EC 4.2.1.22). Catalysed by cystathionine beta-synthase: cbs (MSHO_01630).

C1-unit interconversion, prokaryotes (module M00140, partly present)
(1) Tetrahydrofolate <=> 5,10-Methylenetetrahydrofolate. 5,10-Methylenetetrahydrofolate + Glycine + H2O <=> Tetrahydrofolate + L-Serine (R00945, EC 2.1.2.1). Catalysed by glycine hydroxymethyltransferase: glyA1 (MSHO_01480), glyA2 (MSHO_12440).
(2) 5,10-Methylenetetrahydrofolate <=> 5,10-Methenyltetrahydrofolate. 5,10-Methylenetetrahydrofolate + NADP+ <=> 5,10-Methenyltetrahydrofolate + NADPH (R01220, EC 1.5.1.5). Catalysed by methylenetetrahydrofolate dehydrogenase (NADP+) / methenyltetrahydrofolate cyclohydrolase: folD (MSHO_30140).
(3) 5,10-Methenyltetrahydrofolate <=> 10-Formyltetrahydrofolate. 5,10-Methenyltetrahydrofolate + H2O <=> 10-Formyltetrahydrofolate + H+ (R01655, EC 3.5.4.9). Catalysed by methylenetetrahydrofolate dehydrogenase (NADP+) / methenyltetrahydrofolate cyclohydrolase: folD.
(4) 10-Formyltetrahydrofolate <=> Tetrahydrofolate. Reaction R00943. No gene is listed for this step.

Further reactions
Betaine aldehyde => Betaine. Betaine aldehyde + NAD+ + H2O <=> Betaine + NADH + 2 H+ (R02565, EC 1.2.1.8). Catalysed by betaine-aldehyde dehydrogenase: MSHO_39020, MSHO_49930.
Betaine aldehyde => Betaine. Betaine aldehyde + NADP+ + H2O <=> Betaine + NADPH + 2 H+ (R02566, EC 1.2.1.8). Catalysed by betaine-aldehyde dehydrogenase: MSHO_39020, MSHO_49930.
Tetrahydrofolate + N,N-Dimethylglycine => 5,10-Methylenetetrahydrofolate + Sarcosine. N,N-Dimethylglycine + Tetrahydrofolate + Oxygen <=> Sarcosine + 5,10-Methylenetetrahydrofolate + Hydrogen peroxide (R01564, EC 1.5.3.10). Catalysed by dimethylglycine oxidase: MSHO_02100.
5-Methyltetrahydrofolate <=> Tetrahydrofolate. 5-Methyltetrahydrofolate + L-Homocysteine <=> Tetrahydrofolate + L-Methionine (R00946, EC 2.1.1.13). Catalysed by 5-methyltetrahydrofolate--homocysteine methyltransferase: MSHO_58480.
Tetrahydrofolate <=> 5,10-Methylenetetrahydrofolate. [Protein]-S8-aminomethyldihydrolipoyllysine + Tetrahydrofolate <=> Dihydrolipoylprotein + 5,10-Methylenetetrahydrofolate + Ammonia (R04125, EC 2.1.2.10). Catalysed by glycine cleavage system T protein (aminomethyltransferase): gcvT_1 (MSHO_12460), gcvT_2 (MSHO_46700).
5,10-Methylenetetrahydrofolate <=> Dihydrofolate. dUMP + 5,10-Methylenetetrahydrofolate <=> Dihydrofolate + dTMP (R02101, EC 2.1.1.45). Catalysed by thymidylate synthase: thyA (MSHO_52390).
Dihydrofolate <=> Tetrahydrofolate. Tetrahydrofolate + NAD+ <=> Dihydrofolate + NADH + H+ (R00936, EC 1.5.1.3). Catalysed by dihydrofolate reductase: folA (MSHO_52380).
Dihydrofolate <=> Tetrahydrofolate. Tetrahydrofolate + NADP+ <=> Dihydrofolate + NADPH + H+ (R00939, EC 1.5.1.3). Catalysed by dihydrofolate reductase: folA.
5,10-Methylenetetrahydrofolate <=> Tetrahydrofolate. 5,10-Methylenetetrahydrofolate + dUMP + NADPH + H+ <=> Tetrahydrofolate + dTMP + NADP+ (R06613, EC 2.1.1.148). Catalysed by thymidylate synthase (FAD): thyX (MSHO_52330).
5,10-Methenyltetrahydrofolate => Folinic acid. Folinic acid <=> 5,10-Methenyltetrahydrofolate + H2O (R02300, EC 2.1.2.10). Catalysed by glycine cleavage system T protein (aminomethyltransferase): gcvT_1, gcvT_2.
Folinic acid => 5,10-Methenyltetrahydrofolate. ATP + Folinic acid + H+ <=> ADP + Orthophosphate + 5,10-Methenyltetrahydrofolate (R02301, EC 6.3.3.2). Catalysed by 5-formyltetrahydrofolate cyclo-ligase: MSHO_03280.
5,10-Methenyltetrahydrofolate => Tetrahydrofolate. 5'-Phosphoribosylglycinamide + 5,10-Methenyltetrahydrofolate + H2O <=> 5'-Phosphoribosyl-N-formylglycinamide + Tetrahydrofolate (R04326, EC 2.1.2.2). Catalysed by phosphoribosylglycinamide formyltransferase 1: purN (MSHO_03470).
10-Formyltetrahydrofolate => Tetrahydrofolate. 10-Formyltetrahydrofolate + H2O <=> Formate + Tetrahydrofolate (R00944, EC 3.5.1.10). Catalysed by formyltetrahydrofolate deformylase: purU (MSHO_54920).
10-Formyltetrahydrofolate <=> Tetrahydrofolate. 10-Formyltetrahydrofolate + 5'-Phosphoribosylglycinamide <=> Tetrahydrofolate + 5'-Phosphoribosyl-N-formylglycinamide (R04325, EC 2.1.2.2). Catalysed by phosphoribosylglycinamide formyltransferase 1: purN.
10-Formyltetrahydrofolate <=> Tetrahydrofolate. 10-Formyltetrahydrofolate + 1-(5'-Phosphoribosyl)-5-amino-4-imidazolecarboxamide <=> Tetrahydrofolate + 1-(5'-Phosphoribosyl)-5-formamido-4-imidazolecarboxamide (R04560, EC 2.1.2.3). Catalysed by phosphoribosylaminoimidazolecarboxamide formyltransferase / IMP cyclohydrolase: purH (MSHO_03460).
Folate => Tetrahydrofolate. Tetrahydrofolate + 2 NAD+ <=> Folate + 2 NADH + 2 H+ (R00937, EC 1.5.1.3). Catalysed by dihydrofolate reductase: folA.
Folate => Tetrahydrofolate. Tetrahydrofolate + 2 NADP+ <=> Folate + 2 NADPH + 2 H+ (R00940, EC 1.5.1.3). Catalysed by dihydrofolate reductase: folA.
Folate <=> Dihydrofolate. Dihydrofolate + NAD+ <=> Folate + NADH + H+ (R02235, EC 1.5.1.3). Catalysed by dihydrofolate reductase: folA.
Folate <=> Dihydrofolate. Dihydrofolate + NADP+ <=> Folate + NADPH + H+ (R02236, EC 1.5.1.3). Catalysed by dihydrofolate reductase: folA.

Other genes on the map
gcvP_1 (MSHO_12470): glycine dehydrogenase (decarboxylating) [K00281; EC 1.4.4.2]
gcvP_2 (MSHO_40400): putative glycine dehydrogenase (decarboxylating) [K00281; EC 1.4.4.2]
lpd (MSHO_25300): dihydrolipoyl dehydrogenase [K00382; EC 1.8.1.4]
gcvH_1 (MSHO_12450): glycine cleavage system H protein [K02437]
gcvH_2 (MSHO_40350): glycine cleavage system H protein [K02437]

Compounds on the reference map, across all species
Tetrahydrofolate; 5,10-Methylenetetrahydrofolate; 10-Formyltetrahydrofolate; Dihydrofolate; 5-Methyltetrahydrofolate; 5,10-Methenyltetrahydrofolate; Folate; 5-Formiminotetrahydrofolate; Folinic acid

Modules complete in this genome
Glycine cleavage system (M00621)

Related pathways
Folate biosynthesis
